ecMitoYeast (mitoYeast-GEM): Biosynthesis of secondary metabolites (part 8 of 8)
Organism: Saccharomyces cerevisiae S288C
1115 reactions and 292 genes.

985. TAG lipase (1-18:0, 2-18:1, 3-18:0), lipid particle (arm) (arm_r_3290)
   triglyceride (1-18:0, 2-18:1, 3-18:0) + H2O => pmet_r_3290  (lipid particle)
   Genes: LDH1 [YBR204C] or TGL4 [YKR089C] or TGL3 [YMR313C] or TGL5 [YOR081C]

986. TAG lipase (1-18:0, 2-18:1, 3-18:0), lipid particle (No1) (r_3290No1)
   2.2584e-05 holo_prot_P38139 [cytoplasm] + pmet_r_3290 [lipid particle] => H+ [lipid particle] + stearate [lipid particle] + diglyceride (1-18:0, 2-18:1) [lipid particle]
   Genes: LDH1 [YBR204C]

987. TAG lipase (1-18:0, 2-18:1, 3-18:0), lipid particle (No2) (r_3290No2)
   2.2584e-05 holo_prot_P36165 [cytoplasm] + pmet_r_3290 [lipid particle] => H+ [lipid particle] + stearate [lipid particle] + diglyceride (1-18:0, 2-18:1) [lipid particle]
   Genes: TGL4 [YKR089C]

988. TAG lipase (1-18:0, 2-18:1, 3-18:0), lipid particle (No3) (r_3290No3)
   2.2584e-05 holo_prot_P40308 [cytoplasm] + pmet_r_3290 [lipid particle] => H+ [lipid particle] + stearate [lipid particle] + diglyceride (1-18:0, 2-18:1) [lipid particle]
   Genes: TGL3 [YMR313C]

989. TAG lipase (1-18:0, 2-18:1, 3-18:0), lipid particle (No4) (r_3290No4)
   2.2584e-05 holo_prot_Q12043 [cytoplasm] + pmet_r_3290 [lipid particle] => H+ [lipid particle] + stearate [lipid particle] + diglyceride (1-18:0, 2-18:1) [lipid particle]
   Genes: TGL5 [YOR081C]

990. TAG lipase (1-18:0, 2-18:1, 3-18:1), lipid particle (arm) (arm_r_3291)
   triglyceride (1-18:0, 2-18:1, 3-18:1) + H2O => pmet_r_3291  (lipid particle)
   Genes: LDH1 [YBR204C] or TGL4 [YKR089C] or TGL3 [YMR313C] or TGL5 [YOR081C]

991. TAG lipase (1-18:0, 2-18:1, 3-18:1), lipid particle (No1) (r_3291No1)
   2.2584e-05 holo_prot_P38139 [cytoplasm] + pmet_r_3291 [lipid particle] => H+ [lipid particle] + oleate [lipid particle] + diglyceride (1-18:0, 2-18:1) [lipid particle]
   Genes: LDH1 [YBR204C]

992. TAG lipase (1-18:0, 2-18:1, 3-18:1), lipid particle (No2) (r_3291No2)
   2.2584e-05 holo_prot_P36165 [cytoplasm] + pmet_r_3291 [lipid particle] => H+ [lipid particle] + oleate [lipid particle] + diglyceride (1-18:0, 2-18:1) [lipid particle]
   Genes: TGL4 [YKR089C]

993. TAG lipase (1-18:0, 2-18:1, 3-18:1), lipid particle (No3) (r_3291No3)
   2.2584e-05 holo_prot_P40308 [cytoplasm] + pmet_r_3291 [lipid particle] => H+ [lipid particle] + oleate [lipid particle] + diglyceride (1-18:0, 2-18:1) [lipid particle]
   Genes: TGL3 [YMR313C]

994. TAG lipase (1-18:0, 2-18:1, 3-18:1), lipid particle (No4) (r_3291No4)
   2.2584e-05 holo_prot_Q12043 [cytoplasm] + pmet_r_3291 [lipid particle] => H+ [lipid particle] + oleate [lipid particle] + diglyceride (1-18:0, 2-18:1) [lipid particle]
   Genes: TGL5 [YOR081C]

995. TAG lipase (1-18:1, 2-18:1, 3-16:0), lipid particle (arm) (arm_r_3292)
   triglyceride (1-18:1, 2-18:1, 3-16:0) + H2O => pmet_r_3292  (lipid particle)
   Genes: LDH1 [YBR204C] or TGL4 [YKR089C] or TGL3 [YMR313C] or TGL5 [YOR081C]

996. TAG lipase (1-18:1, 2-18:1, 3-16:0), lipid particle (No1) (r_3292No1)
   2.2584e-05 holo_prot_P38139 [cytoplasm] + pmet_r_3292 [lipid particle] => H+ [lipid particle] + palmitate [lipid particle] + diglyceride (1-18:1, 2-18:1) [lipid particle]
   Genes: LDH1 [YBR204C]

997. TAG lipase (1-18:1, 2-18:1, 3-16:0), lipid particle (No2) (r_3292No2)
   2.2584e-05 holo_prot_P36165 [cytoplasm] + pmet_r_3292 [lipid particle] => H+ [lipid particle] + palmitate [lipid particle] + diglyceride (1-18:1, 2-18:1) [lipid particle]
   Genes: TGL4 [YKR089C]

998. TAG lipase (1-18:1, 2-18:1, 3-16:0), lipid particle (No3) (r_3292No3)
   2.2584e-05 holo_prot_P40308 [cytoplasm] + pmet_r_3292 [lipid particle] => H+ [lipid particle] + palmitate [lipid particle] + diglyceride (1-18:1, 2-18:1) [lipid particle]
   Genes: TGL3 [YMR313C]

999. TAG lipase (1-18:1, 2-18:1, 3-16:0), lipid particle (No4) (r_3292No4)
   2.2584e-05 holo_prot_Q12043 [cytoplasm] + pmet_r_3292 [lipid particle] => H+ [lipid particle] + palmitate [lipid particle] + diglyceride (1-18:1, 2-18:1) [lipid particle]
   Genes: TGL5 [YOR081C]

1000. TAG lipase (1-18:1, 2-18:1, 3-16:1), lipid particle (arm) (arm_r_3293)
   triglyceride (1-18:1, 2-18:1, 3-16:1) + H2O => pmet_r_3293  (lipid particle)
   Genes: LDH1 [YBR204C] or TGL4 [YKR089C] or TGL3 [YMR313C] or TGL5 [YOR081C]

1001. TAG lipase (1-18:1, 2-18:1, 3-16:1), lipid particle (No1) (r_3293No1)
   2.2584e-05 holo_prot_P38139 [cytoplasm] + pmet_r_3293 [lipid particle] => H+ [lipid particle] + palmitoleate [lipid particle] + diglyceride (1-18:1, 2-18:1) [lipid particle]
   Genes: LDH1 [YBR204C]

1002. TAG lipase (1-18:1, 2-18:1, 3-16:1), lipid particle (No2) (r_3293No2)
   2.2584e-05 holo_prot_P36165 [cytoplasm] + pmet_r_3293 [lipid particle] => H+ [lipid particle] + palmitoleate [lipid particle] + diglyceride (1-18:1, 2-18:1) [lipid particle]
   Genes: TGL4 [YKR089C]

1003. TAG lipase (1-18:1, 2-18:1, 3-16:1), lipid particle (No3) (r_3293No3)
   2.2584e-05 holo_prot_P40308 [cytoplasm] + pmet_r_3293 [lipid particle] => H+ [lipid particle] + palmitoleate [lipid particle] + diglyceride (1-18:1, 2-18:1) [lipid particle]
   Genes: TGL3 [YMR313C]

1004. TAG lipase (1-18:1, 2-18:1, 3-16:1), lipid particle (No4) (r_3293No4)
   2.2584e-05 holo_prot_Q12043 [cytoplasm] + pmet_r_3293 [lipid particle] => H+ [lipid particle] + palmitoleate [lipid particle] + diglyceride (1-18:1, 2-18:1) [lipid particle]
   Genes: TGL5 [YOR081C]

1005. TAG lipase (1-18:1, 2-18:1, 3-18:0), lipid particle (arm) (arm_r_3294)
   triglyceride (1-18:1, 2-18:1, 3-18:0) + H2O => pmet_r_3294  (lipid particle)
   Genes: LDH1 [YBR204C] or TGL4 [YKR089C] or TGL3 [YMR313C] or TGL5 [YOR081C]

1006. TAG lipase (1-18:1, 2-18:1, 3-18:0), lipid particle (No1) (r_3294No1)
   2.2584e-05 holo_prot_P38139 [cytoplasm] + pmet_r_3294 [lipid particle] => H+ [lipid particle] + stearate [lipid particle] + diglyceride (1-18:1, 2-18:1) [lipid particle]
   Genes: LDH1 [YBR204C]

1007. TAG lipase (1-18:1, 2-18:1, 3-18:0), lipid particle (No2) (r_3294No2)
   2.2584e-05 holo_prot_P36165 [cytoplasm] + pmet_r_3294 [lipid particle] => H+ [lipid particle] + stearate [lipid particle] + diglyceride (1-18:1, 2-18:1) [lipid particle]
   Genes: TGL4 [YKR089C]

1008. TAG lipase (1-18:1, 2-18:1, 3-18:0), lipid particle (No3) (r_3294No3)
   2.2584e-05 holo_prot_P40308 [cytoplasm] + pmet_r_3294 [lipid particle] => H+ [lipid particle] + stearate [lipid particle] + diglyceride (1-18:1, 2-18:1) [lipid particle]
   Genes: TGL3 [YMR313C]

1009. TAG lipase (1-18:1, 2-18:1, 3-18:0), lipid particle (No4) (r_3294No4)
   2.2584e-05 holo_prot_Q12043 [cytoplasm] + pmet_r_3294 [lipid particle] => H+ [lipid particle] + stearate [lipid particle] + diglyceride (1-18:1, 2-18:1) [lipid particle]
   Genes: TGL5 [YOR081C]

1010. TAG lipase (1-18:1, 2-18:1, 3-18:1), lipid particle (arm) (arm_r_3295)
   triglyceride (1-18:1, 2-18:1, 3-18:1) + H2O => pmet_r_3295  (lipid particle)
   Genes: LDH1 [YBR204C] or TGL4 [YKR089C] or TGL3 [YMR313C] or TGL5 [YOR081C]

1011. TAG lipase (1-18:1, 2-18:1, 3-18:1), lipid particle (No1) (r_3295No1)
   2.2584e-05 holo_prot_P38139 [cytoplasm] + pmet_r_3295 [lipid particle] => H+ [lipid particle] + oleate [lipid particle] + diglyceride (1-18:1, 2-18:1) [lipid particle]
   Genes: LDH1 [YBR204C]

1012. TAG lipase (1-18:1, 2-18:1, 3-18:1), lipid particle (No2) (r_3295No2)
   2.2584e-05 holo_prot_P36165 [cytoplasm] + pmet_r_3295 [lipid particle] => H+ [lipid particle] + oleate [lipid particle] + diglyceride (1-18:1, 2-18:1) [lipid particle]
   Genes: TGL4 [YKR089C]

1013. TAG lipase (1-18:1, 2-18:1, 3-18:1), lipid particle (No3) (r_3295No3)
   2.2584e-05 holo_prot_P40308 [cytoplasm] + pmet_r_3295 [lipid particle] => H+ [lipid particle] + oleate [lipid particle] + diglyceride (1-18:1, 2-18:1) [lipid particle]
   Genes: TGL3 [YMR313C]

1014. TAG lipase (1-18:1, 2-18:1, 3-18:1), lipid particle (No4) (r_3295No4)
   2.2584e-05 holo_prot_Q12043 [cytoplasm] + pmet_r_3295 [lipid particle] => H+ [lipid particle] + oleate [lipid particle] + diglyceride (1-18:1, 2-18:1) [lipid particle]
   Genes: TGL5 [YOR081C]

1015. PC phospholipase A2 (1-16:0, 2-16:1), lipid particle (No1) (r_3316No1)
   H2O [lipid particle] + phosphatidylcholine (1-16:0, 2-16:1) [lipid particle] + 2.2584e-05 holo_prot_P36165 [cytoplasm] => H+ [lipid particle] + palmitoleate [lipid particle] + 1-acylglycerophosphocholine (16:0) [lipid particle]
   Genes: TGL4 [YKR089C]

1016. PC phospholipase A2 (1-16:1, 2-16:1), lipid particle (No1) (r_3317No1)
   H2O [lipid particle] + phosphatidylcholine (1-16:1, 2-16:1) [lipid particle] + 2.2584e-05 holo_prot_P36165 [cytoplasm] => H+ [lipid particle] + palmitoleate [lipid particle] + 1-acylglycerophosphocholine (16:1) [lipid particle]
   Genes: TGL4 [YKR089C]

1017. PC phospholipase A2 (1-18:0, 2-16:1), lipid particle (No1) (r_3318No1)
   H2O [lipid particle] + phosphatidylcholine (1-18:0, 2-16:1) [lipid particle] + 2.2584e-05 holo_prot_P36165 [cytoplasm] => H+ [lipid particle] + palmitoleate [lipid particle] + 1-acylglycerophosphocholine (18:0) [lipid particle]
   Genes: TGL4 [YKR089C]

1018. PC phospholipase A2 (1-18:1, 2-16:1), lipid particle (No1) (r_3319No1)
   H2O [lipid particle] + phosphatidylcholine (1-18:1, 2-16:1) [lipid particle] + 2.2584e-05 holo_prot_P36165 [cytoplasm] => H+ [lipid particle] + palmitoleate [lipid particle] + 1-acylglycerophosphocholine (18:1) [lipid particle]
   Genes: TGL4 [YKR089C]

1019. PC phospholipase A2 (1-16:0, 2-18:1), lipid particle (No1) (r_3320No1)
   H2O [lipid particle] + phosphatidylcholine (1-16:0, 2-18:1) [lipid particle] + 2.2584e-05 holo_prot_P36165 [cytoplasm] => H+ [lipid particle] + oleate [lipid particle] + 1-acylglycerophosphocholine (16:0) [lipid particle]
   Genes: TGL4 [YKR089C]

1020. PC phospholipase A2 (1-16:1, 2-18:1), lipid particle (No1) (r_3321No1)
   H2O [lipid particle] + phosphatidylcholine (1-16:1, 2-18:1) [lipid particle] + 2.2584e-05 holo_prot_P36165 [cytoplasm] => H+ [lipid particle] + oleate [lipid particle] + 1-acylglycerophosphocholine (16:1) [lipid particle]
   Genes: TGL4 [YKR089C]

1021. PC phospholipase A2 (1-18:0, 2-18:1), lipid particle (No1) (r_3322No1)
   H2O [lipid particle] + phosphatidylcholine (1-18:0, 2-18:1) [lipid particle] + 2.2584e-05 holo_prot_P36165 [cytoplasm] => H+ [lipid particle] + oleate [lipid particle] + 1-acylglycerophosphocholine (18:0) [lipid particle]
   Genes: TGL4 [YKR089C]

1022. PC phospholipase A2 (1-18:1, 2-18:1), lipid particle (No1) (r_3323No1)
   H2O [lipid particle] + phosphatidylcholine (1-18:1, 2-18:1) [lipid particle] + 2.2584e-05 holo_prot_P36165 [cytoplasm] => H+ [lipid particle] + oleate [lipid particle] + 1-acylglycerophosphocholine (18:1) [lipid particle]
   Genes: TGL4 [YKR089C]

1023. PE phospholipase A2 (1-16:0, 2-16:1), lipid particle (No1) (r_3324No1)
   H2O [lipid particle] + phosphatidylethanolamine (1-16:0, 2-16:1) [lipid particle] + 2.2584e-05 holo_prot_P36165 [cytoplasm] => H+ [lipid particle] + palmitoleate [lipid particle] + 1-acylglycerophosphoethanolamine (16:0) [lipid particle]
   Genes: TGL4 [YKR089C]

1024. PE phospholipase A2 (1-16:1, 2-16:1), lipid particle (No1) (r_3325No1)
   H2O [lipid particle] + phosphatidylethanolamine (1-16:1, 2-16:1) [lipid particle] + 2.2584e-05 holo_prot_P36165 [cytoplasm] => H+ [lipid particle] + palmitoleate [lipid particle] + 1-acylglycerophosphoethanolamine (16:1) [lipid particle]
   Genes: TGL4 [YKR089C]

1025. PE phospholipase A2 (1-18:0, 2-16:1), lipid particle (No1) (r_3326No1)
   H2O [lipid particle] + phosphatidylethanolamine (1-18:0, 2-16:1) [lipid particle] + 2.2584e-05 holo_prot_P36165 [cytoplasm] => H+ [lipid particle] + palmitoleate [lipid particle] + 1-acylglycerophosphoethanolamine (18:0) [lipid particle]
   Genes: TGL4 [YKR089C]

1026. PE phospholipase A2 (1-18:1, 2-16:1), lipid particle (No1) (r_3327No1)
   H2O [lipid particle] + phosphatidylethanolamine (1-18:1, 2-16:1) [lipid particle] + 2.2584e-05 holo_prot_P36165 [cytoplasm] => H+ [lipid particle] + palmitoleate [lipid particle] + 1-acylglycerophosphoethanolamine (18:1) [lipid particle]
   Genes: TGL4 [YKR089C]

1027. PE phospholipase A2 (1-16:0, 2-18:1), lipid particle (No1) (r_3328No1)
   H2O [lipid particle] + phosphatidylethanolamine (1-16:0, 2-18:1) [lipid particle] + 2.2584e-05 holo_prot_P36165 [cytoplasm] => H+ [lipid particle] + oleate [lipid particle] + 1-acylglycerophosphoethanolamine (16:0) [lipid particle]
   Genes: TGL4 [YKR089C]

1028. PE phospholipase A2 (1-16:1, 2-18:1), lipid particle (No1) (r_3329No1)
   H2O [lipid particle] + phosphatidylethanolamine (1-16:1, 2-18:1) [lipid particle] + 2.2584e-05 holo_prot_P36165 [cytoplasm] => H+ [lipid particle] + oleate [lipid particle] + 1-acylglycerophosphoethanolamine (16:1) [lipid particle]
   Genes: TGL4 [YKR089C]

1029. PE phospholipase A2 (1-18:0, 2-18:1), lipid particle (No1) (r_3330No1)
   H2O [lipid particle] + phosphatidylethanolamine (1-18:0, 2-18:1) [lipid particle] + 2.2584e-05 holo_prot_P36165 [cytoplasm] => H+ [lipid particle] + oleate [lipid particle] + 1-acylglycerophosphoethanolamine (18:0) [lipid particle]
   Genes: TGL4 [YKR089C]

1030. PE phospholipase A2 (1-18:1, 2-18:1), lipid particle (No1) (r_3331No1)
   H2O [lipid particle] + phosphatidylethanolamine (1-18:1, 2-18:1) [lipid particle] + 2.2584e-05 holo_prot_P36165 [cytoplasm] => H+ [lipid particle] + oleate [lipid particle] + 1-acylglycerophosphoethanolamine (18:1) [lipid particle]
   Genes: TGL4 [YKR089C]

1031. raffinose invertase (No1) (r_4042No1)
   raffinose [extracellular] + 8.6806e-06 holo_prot_P40545 [cytoplasm] => D-fructose [extracellular] + melibiose [extracellular]
   Genes: HIS6 [YIL020C]

1032. adenylate kinase (GTP) (reversible) (No1) (r_0150_REVNo1)
   ADP + GDP + 2.3742e-06 holo_prot_P26364 => AMP + GTP  (mitochondrion)
   Genes: ADK2 [YER170W]

1033. cis-prenyltransferase step 01 (arm) (arm_r_0281)
   farnesyl diphosphate + isopentenyl diphosphate => pmet_r_0281  (lipid particle)
   Genes: RER2 [YBR002C] or SRT1 [YMR101C]

1034. cis-prenyltransferase step 01 (No1) (r_0281No1)
   8.4175e-05 holo_prot_P35196 [cytoplasm] + pmet_r_0281 [lipid particle] => diphosphate [lipid particle] + geranylgeranyl diphosphate [lipid particle]
   Genes: RER2 [YBR002C]

1035. cis-prenyltransferase step 02 (arm) (arm_r_0282)
   geranylgeranyl diphosphate + isopentenyl diphosphate => pmet_r_0282  (lipid particle)
   Genes: RER2 [YBR002C] or SRT1 [YMR101C]

1036. cis-prenyltransferase step 02 (No1) (r_0282No1)
   0.00081699 holo_prot_P35196 [cytoplasm] + pmet_r_0282 [lipid particle] => diphosphate [lipid particle] + pentaprenyl diphosphate [lipid particle]
   Genes: RER2 [YBR002C]

1037. cis-prenyltransferase step 03 (arm) (arm_r_0283)
   isopentenyl diphosphate + pentaprenyl diphosphate => pmet_r_0283  (lipid particle)
   Genes: RER2 [YBR002C] or SRT1 [YMR101C]

1038. cis-prenyltransferase step 03 (No1) (r_0283No1)
   0.0075075 holo_prot_P35196 [cytoplasm] + pmet_r_0283 [lipid particle] => diphosphate [lipid particle] + hexaprenyl diphosphate [lipid particle]
   Genes: RER2 [YBR002C]

1039. cis-prenyltransferase step 04 (arm) (arm_r_0284)
   hexaprenyl diphosphate + isopentenyl diphosphate => pmet_r_0284  (lipid particle)
   Genes: RER2 [YBR002C] or SRT1 [YMR101C]

1040. cis-prenyltransferase step 04 (No1) (r_0284No1)
   0.0075075 holo_prot_P35196 [cytoplasm] + pmet_r_0284 [lipid particle] => diphosphate [lipid particle] + heptaprenyl diphosphate [lipid particle]
   Genes: RER2 [YBR002C]

1041. cis-prenyltransferase step 05 (arm) (arm_r_0285)
   heptaprenyl diphosphate + isopentenyl diphosphate => pmet_r_0285  (lipid particle)
   Genes: RER2 [YBR002C] or SRT1 [YMR101C]

1042. cis-prenyltransferase step 05 (No1) (r_0285No1)
   0.0075075 holo_prot_P35196 [cytoplasm] + pmet_r_0285 [lipid particle] => diphosphate [lipid particle] + octaprenyl diphosphate [lipid particle]
   Genes: RER2 [YBR002C]

1043. cis-prenyltransferase step 06 (arm) (arm_r_0286)
   isopentenyl diphosphate + octaprenyl diphosphate => pmet_r_0286  (lipid particle)
   Genes: RER2 [YBR002C] or SRT1 [YMR101C]

1044. cis-prenyltransferase step 06 (No1) (r_0286No1)
   0.0075075 holo_prot_P35196 [cytoplasm] + pmet_r_0286 [lipid particle] => diphosphate [lipid particle] + nonaprenyl diphosphate [lipid particle]
   Genes: RER2 [YBR002C]

1045. cis-prenyltransferase step 07 (arm) (arm_r_0287)
   isopentenyl diphosphate + nonaprenyl diphosphate => pmet_r_0287  (lipid particle)
   Genes: RER2 [YBR002C] or SRT1 [YMR101C]

1046. cis-prenyltransferase step 07 (No1) (r_0287No1)
   0.0075075 holo_prot_P35196 [cytoplasm] + pmet_r_0287 [lipid particle] => decaprenyl diphosphate [lipid particle] + diphosphate [lipid particle]
   Genes: RER2 [YBR002C]

1047. cis-prenyltransferase step 08 (arm) (arm_r_0288)
   decaprenyl diphosphate + isopentenyl diphosphate => pmet_r_0288  (lipid particle)
   Genes: RER2 [YBR002C] or SRT1 [YMR101C]

1048. cis-prenyltransferase step 08 (No1) (r_0288No1)
   0.0075075 holo_prot_P35196 [cytoplasm] + pmet_r_0288 [lipid particle] => diphosphate [lipid particle] + undecaprenyl diphosphate [lipid particle]
   Genes: RER2 [YBR002C]

1049. cis-prenyltransferase step 09 (arm) (arm_r_0289)
   isopentenyl diphosphate + undecaprenyl diphosphate => pmet_r_0289  (lipid particle)
   Genes: RER2 [YBR002C] or SRT1 [YMR101C]

1050. cis-prenyltransferase step 09 (No1) (r_0289No1)
   0.0075075 holo_prot_P35196 [cytoplasm] + pmet_r_0289 [lipid particle] => diphosphate [lipid particle] + dodecaprenyl diphosphate [lipid particle]
   Genes: RER2 [YBR002C]

1051. cis-prenyltransferase step 10 (arm) (arm_r_0290)
   dodecaprenyl diphosphate + isopentenyl diphosphate => pmet_r_0290  (lipid particle)
   Genes: RER2 [YBR002C] or SRT1 [YMR101C]

1052. cis-prenyltransferase step 10 (No1) (r_0290No1)
   0.0075075 holo_prot_P35196 [cytoplasm] + pmet_r_0290 [lipid particle] => diphosphate [lipid particle] + tridecaprenyl diphosphate [lipid particle]
   Genes: RER2 [YBR002C]

1053. cis-prenyltransferase step 11 (arm) (arm_r_0291)
   isopentenyl diphosphate + tridecaprenyl diphosphate => pmet_r_0291  (lipid particle)
   Genes: RER2 [YBR002C] or SRT1 [YMR101C]

1054. cis-prenyltransferase step 11 (No1) (r_0291No1)
   0.0075075 holo_prot_P35196 [cytoplasm] + pmet_r_0291 [lipid particle] => diphosphate [lipid particle] + tetradecaprenyl diphosphate [lipid particle]
   Genes: RER2 [YBR002C]

1055. cis-prenyltransferase step 12 (arm) (arm_r_0292)
   isopentenyl diphosphate + tetradecaprenyl diphosphate => pmet_r_0292  (lipid particle)
   Genes: RER2 [YBR002C] or SRT1 [YMR101C]

1056. cis-prenyltransferase step 12 (No1) (r_0292No1)
   0.0075075 holo_prot_P35196 [cytoplasm] + pmet_r_0292 [lipid particle] => diphosphate [lipid particle] + pentadecaprenyl diphosphate [lipid particle]
   Genes: RER2 [YBR002C]

1057. cis-prenyltransferase step 13 (arm) (arm_r_0293)
   isopentenyl diphosphate + pentadecaprenyl diphosphate => pmet_r_0293  (lipid particle)
   Genes: RER2 [YBR002C] or SRT1 [YMR101C]

1058. cis-prenyltransferase step 13 (No1) (r_0293No1)
   0.0075075 holo_prot_P35196 [cytoplasm] + pmet_r_0293 [lipid particle] => diphosphate [lipid particle] + hexadecaprenyl diphosphate [lipid particle]
   Genes: RER2 [YBR002C]

1059. cis-prenyltransferase step 14 (arm) (arm_r_0294)
   hexadecaprenyl diphosphate + isopentenyl diphosphate => pmet_r_0294  (lipid particle)
   Genes: RER2 [YBR002C] or SRT1 [YMR101C]

1060. cis-prenyltransferase step 14 (No1) (r_0294No1)
   0.0075075 holo_prot_P35196 [cytoplasm] + pmet_r_0294 [lipid particle] => diphosphate [lipid particle] + heptadecaprenyl diphosphate [lipid particle]
   Genes: RER2 [YBR002C]

1061. cis-prenyltransferase step 15 (arm) (arm_r_0295)
   heptadecaprenyl diphosphate + isopentenyl diphosphate => pmet_r_0295  (lipid particle)
   Genes: RER2 [YBR002C] or SRT1 [YMR101C]

1062. cis-prenyltransferase step 15 (No1) (r_0295No1)
   0.0075075 holo_prot_P35196 [cytoplasm] + pmet_r_0295 [lipid particle] => diphosphate [lipid particle] + octadecaprenyl diphosphate [lipid particle]
   Genes: RER2 [YBR002C]

1063. cis-prenyltransferase step 16 (arm) (arm_r_0296)
   isopentenyl diphosphate + octadecaprenyl diphosphate => pmet_r_0296  (lipid particle)
   Genes: RER2 [YBR002C] or SRT1 [YMR101C]

1064. cis-prenyltransferase step 16 (No1) (r_0296No1)
   0.0075075 holo_prot_P35196 [cytoplasm] + pmet_r_0296 [lipid particle] => diphosphate [lipid particle] + nonadecaprenyl diphosphate [lipid particle]
   Genes: RER2 [YBR002C]

1065. cis-prenyltransferase step 17 (arm) (arm_r_0297)
   isopentenyl diphosphate + nonadecaprenyl diphosphate => pmet_r_0297  (lipid particle)
   Genes: RER2 [YBR002C] or SRT1 [YMR101C]

1066. cis-prenyltransferase step 17 (No1) (r_0297No1)
   0.0075075 holo_prot_P35196 [cytoplasm] + pmet_r_0297 [lipid particle] => diphosphate [lipid particle] + icosaprenyl diphosphate [lipid particle]
   Genes: RER2 [YBR002C]

1067. cis-prenyltransferase step 18 (arm) (arm_r_0298)
   icosaprenyl diphosphate + isopentenyl diphosphate => pmet_r_0298  (lipid particle)
   Genes: RER2 [YBR002C] or SRT1 [YMR101C]

1068. cis-prenyltransferase step 18 (No1) (r_0298No1)
   0.0075075 holo_prot_P35196 [cytoplasm] + pmet_r_0298 [lipid particle] => diphosphate [lipid particle] + henicosaprenyl diphosphate [lipid particle]
   Genes: RER2 [YBR002C]

1069. cis-prenyltransferase step 19 (arm) (arm_r_0299)
   henicosaprenyl diphosphate + isopentenyl diphosphate => pmet_r_0299  (lipid particle)
   Genes: RER2 [YBR002C] or SRT1 [YMR101C]

1070. cis-prenyltransferase step 19 (No1) (r_0299No1)
   0.0075075 holo_prot_P35196 [cytoplasm] + pmet_r_0299 [lipid particle] => diphosphate [lipid particle] + docosaprenyl diphosphate [lipid particle]
   Genes: RER2 [YBR002C]

1071. cis-prenyltransferase step 19 (No2) (r_0299No2)
   0.0075075 holo_prot_Q03175 [cytoplasm] + pmet_r_0299 [lipid particle] => diphosphate [lipid particle] + docosaprenyl diphosphate [lipid particle]
   Genes: SRT1 [YMR101C]

1072. cis-prenyltransferase step 18 (No2) (r_0298No2)
   0.0075075 holo_prot_Q03175 [cytoplasm] + pmet_r_0298 [lipid particle] => diphosphate [lipid particle] + henicosaprenyl diphosphate [lipid particle]
   Genes: SRT1 [YMR101C]

1073. cis-prenyltransferase step 17 (No2) (r_0297No2)
   0.0075075 holo_prot_Q03175 [cytoplasm] + pmet_r_0297 [lipid particle] => diphosphate [lipid particle] + icosaprenyl diphosphate [lipid particle]
   Genes: SRT1 [YMR101C]

1074. cis-prenyltransferase step 16 (No2) (r_0296No2)
   0.0075075 holo_prot_Q03175 [cytoplasm] + pmet_r_0296 [lipid particle] => diphosphate [lipid particle] + nonadecaprenyl diphosphate [lipid particle]
   Genes: SRT1 [YMR101C]

1075. cis-prenyltransferase step 15 (reversible) (arm) (arm_r_0295_REV)
   diphosphate + octadecaprenyl diphosphate => pmet_r_0295_REV  (lipid particle)
   Genes: RER2 [YBR002C] or SRT1 [YMR101C]

1076. cis-prenyltransferase step 15 (reversible) (No1) (r_0295_REVNo1)
   8.4175e-05 holo_prot_P35196 [cytoplasm] + pmet_r_0295_REV [lipid particle] => heptadecaprenyl diphosphate [lipid particle] + isopentenyl diphosphate [lipid particle]
   Genes: RER2 [YBR002C]

1077. cis-prenyltransferase step 14 (reversible) (arm) (arm_r_0294_REV)
   diphosphate + heptadecaprenyl diphosphate => pmet_r_0294_REV  (lipid particle)
   Genes: RER2 [YBR002C] or SRT1 [YMR101C]

1078. cis-prenyltransferase step 14 (reversible) (No1) (r_0294_REVNo1)
   8.4175e-05 holo_prot_P35196 [cytoplasm] + pmet_r_0294_REV [lipid particle] => hexadecaprenyl diphosphate [lipid particle] + isopentenyl diphosphate [lipid particle]
   Genes: RER2 [YBR002C]

1079. cis-prenyltransferase step 14 (reversible) (No2) (r_0294_REVNo2)
   8.4175e-05 holo_prot_Q03175 [cytoplasm] + pmet_r_0294_REV [lipid particle] => hexadecaprenyl diphosphate [lipid particle] + isopentenyl diphosphate [lipid particle]
   Genes: SRT1 [YMR101C]

1080. cis-prenyltransferase step 15 (reversible) (No2) (r_0295_REVNo2)
   8.4175e-05 holo_prot_Q03175 [cytoplasm] + pmet_r_0295_REV [lipid particle] => heptadecaprenyl diphosphate [lipid particle] + isopentenyl diphosphate [lipid particle]
   Genes: SRT1 [YMR101C]

1081. cis-prenyltransferase step 15 (No2) (r_0295No2)
   0.0075075 holo_prot_Q03175 [cytoplasm] + pmet_r_0295 [lipid particle] => diphosphate [lipid particle] + octadecaprenyl diphosphate [lipid particle]
   Genes: SRT1 [YMR101C]

1082. cis-prenyltransferase step 14 (No2) (r_0294No2)
   0.0075075 holo_prot_Q03175 [cytoplasm] + pmet_r_0294 [lipid particle] => diphosphate [lipid particle] + heptadecaprenyl diphosphate [lipid particle]
   Genes: SRT1 [YMR101C]

1083. cis-prenyltransferase step 13 (No2) (r_0293No2)
   0.0075075 holo_prot_Q03175 [cytoplasm] + pmet_r_0293 [lipid particle] => diphosphate [lipid particle] + hexadecaprenyl diphosphate [lipid particle]
   Genes: SRT1 [YMR101C]

1084. cis-prenyltransferase step 12 (No2) (r_0292No2)
   0.0075075 holo_prot_Q03175 [cytoplasm] + pmet_r_0292 [lipid particle] => diphosphate [lipid particle] + pentadecaprenyl diphosphate [lipid particle]
   Genes: SRT1 [YMR101C]

1085. cis-prenyltransferase step 11 (No2) (r_0291No2)
   0.0075075 holo_prot_Q03175 [cytoplasm] + pmet_r_0291 [lipid particle] => diphosphate [lipid particle] + tetradecaprenyl diphosphate [lipid particle]
   Genes: SRT1 [YMR101C]

1086. cis-prenyltransferase step 10 (No2) (r_0290No2)
   0.0075075 holo_prot_Q03175 [cytoplasm] + pmet_r_0290 [lipid particle] => diphosphate [lipid particle] + tridecaprenyl diphosphate [lipid particle]
   Genes: SRT1 [YMR101C]

1087. cis-prenyltransferase step 09 (No2) (r_0289No2)
   0.0075075 holo_prot_Q03175 [cytoplasm] + pmet_r_0289 [lipid particle] => diphosphate [lipid particle] + dodecaprenyl diphosphate [lipid particle]
   Genes: SRT1 [YMR101C]

1088. cis-prenyltransferase step 08 (No2) (r_0288No2)
   0.0075075 holo_prot_Q03175 [cytoplasm] + pmet_r_0288 [lipid particle] => diphosphate [lipid particle] + undecaprenyl diphosphate [lipid particle]
   Genes: SRT1 [YMR101C]

1089. cis-prenyltransferase step 07 (No2) (r_0287No2)
   0.0075075 holo_prot_Q03175 [cytoplasm] + pmet_r_0287 [lipid particle] => decaprenyl diphosphate [lipid particle] + diphosphate [lipid particle]
   Genes: SRT1 [YMR101C]

1090. cis-prenyltransferase step 06 (No2) (r_0286No2)
   0.0075075 holo_prot_Q03175 [cytoplasm] + pmet_r_0286 [lipid particle] => diphosphate [lipid particle] + nonaprenyl diphosphate [lipid particle]
   Genes: SRT1 [YMR101C]

1091. cis-prenyltransferase step 05 (No2) (r_0285No2)
   0.0075075 holo_prot_Q03175 [cytoplasm] + pmet_r_0285 [lipid particle] => diphosphate [lipid particle] + octaprenyl diphosphate [lipid particle]
   Genes: SRT1 [YMR101C]

1092. cis-prenyltransferase step 04 (No2) (r_0284No2)
   0.0075075 holo_prot_Q03175 [cytoplasm] + pmet_r_0284 [lipid particle] => diphosphate [lipid particle] + heptaprenyl diphosphate [lipid particle]
   Genes: SRT1 [YMR101C]

1093. cis-prenyltransferase step 03 (No2) (r_0283No2)
   0.0075075 holo_prot_Q03175 [cytoplasm] + pmet_r_0283 [lipid particle] => diphosphate [lipid particle] + hexaprenyl diphosphate [lipid particle]
   Genes: SRT1 [YMR101C]

1094. cis-prenyltransferase step 02 (No2) (r_0282No2)
   0.00081699 holo_prot_Q03175 [cytoplasm] + pmet_r_0282 [lipid particle] => diphosphate [lipid particle] + pentaprenyl diphosphate [lipid particle]
   Genes: SRT1 [YMR101C]

1095. cis-prenyltransferase step 01 (No2) (r_0281No2)
   8.4175e-05 holo_prot_Q03175 [cytoplasm] + pmet_r_0281 [lipid particle] => diphosphate [lipid particle] + geranylgeranyl diphosphate [lipid particle]
   Genes: SRT1 [YMR101C]

1096. itaconate-CoA ligase (ADP-forming) (No1) (r_0668No1)
   ATP + CoA + itaconate + 4.7241e-06 holo_prot_P53312 + 4.7241e-06 holo_prot_P53598 => ADP + itaconyl-CoA + phosphate  (mitochondrion)
   Genes: LSC2 [YGR244C] and LSC1 [YOR142W]

1097. itaconate-CoA ligase (ADP-forming) (reversible) (No1) (r_0668_REVNo1)
   ADP + itaconyl-CoA + phosphate + 1.2626e-05 holo_prot_P53312 + 1.2626e-05 holo_prot_P53598 => ATP + CoA + itaconate  (mitochondrion)
   Genes: LSC2 [YGR244C] and LSC1 [YOR142W]

1098. nucleoside diphosphate kinase (No1) (r_0802No1)
   ATP + dIDP + 1.0522e-06 holo_prot_P36010 => ADP + dITP  (cytoplasm)
   Genes: YNK1 [YKL067W]

1099. nucleoside diphosphate kinase (reversible) (No1) (r_0802_REVNo1)
   ADP + dITP + 2.0886e-05 holo_prot_P36010 => ATP + dIDP  (cytoplasm)
   Genes: YNK1 [YKL067W]

1100. nucleoside diphosphate kinase (No1) (r_0803No1)
   ATP + dUDP + 1.0522e-06 holo_prot_P36010 => ADP + dUTP  (cytoplasm)
   Genes: YNK1 [YKL067W]

1101. nucleoside diphosphate kinase (reversible) (No1) (r_0803_REVNo1)
   ADP + dUTP + 2.0886e-05 holo_prot_P36010 => ATP + dUDP  (cytoplasm)
   Genes: YNK1 [YKL067W]

1102. UDPglucose 4-epimerase (No1) (r_1070No1)
   UDP-D-glucose + 6.8083e-06 holo_prot_P04397 => UDP-D-galactose  (cytoplasm)
   Genes: GAL10 [YBR019C]

1103. UDPglucose 4-epimerase (reversible) (No1) (r_1070_REVNo1)
   UDP-D-galactose + 6.8083e-06 holo_prot_P04397 => UDP-D-glucose  (cytoplasm)
   Genes: GAL10 [YBR019C]

1104. CDP-diacylglycerol synthase (1-16:0, 2-16:1), mitochondrial membrane (No1) (r_2440No1)
   phosphatidate (1-16:0, 2-16:1) [mitochondrial membrane] + CTP [mitochondrial membrane] + H+ [mitochondrial membrane] + 3.1141e-05 holo_prot_P53230 [mitochondrion] => diphosphate [mitochondrial membrane] + CDP-diacylglycerol (1-16:0, 2-16:1) [mitochondrial membrane]
   Genes: TAM41 [YGR046W]

1105. CDP-diacylglycerol synthase (1-16:0, 2-16:1), mitochondrial membrane (reversible) (No1) (r_2440_REVNo1)
   diphosphate [mitochondrial membrane] + CDP-diacylglycerol (1-16:0, 2-16:1) [mitochondrial membrane] + 3.1141e-05 holo_prot_P53230 [mitochondrion] => phosphatidate (1-16:0, 2-16:1) [mitochondrial membrane] + CTP [mitochondrial membrane] + H+ [mitochondrial membrane]
   Genes: TAM41 [YGR046W]

1106. CDP-diacylglycerol synthase (1-16:1, 2-16:1), mitochondrial membrane (No1) (r_2441No1)
   CTP [mitochondrial membrane] + H+ [mitochondrial membrane] + phosphatidate (1-16:1, 2-16:1) [mitochondrial membrane] + 3.1141e-05 holo_prot_P53230 [mitochondrion] => diphosphate [mitochondrial membrane] + CDP-diacylglycerol (1-16:1, 2-16:1) [mitochondrial membrane]
   Genes: TAM41 [YGR046W]

1107. CDP-diacylglycerol synthase (1-16:1, 2-16:1), mitochondrial membrane (reversible) (No1) (r_2441_REVNo1)
   diphosphate [mitochondrial membrane] + CDP-diacylglycerol (1-16:1, 2-16:1) [mitochondrial membrane] + 3.1141e-05 holo_prot_P53230 [mitochondrion] => CTP [mitochondrial membrane] + H+ [mitochondrial membrane] + phosphatidate (1-16:1, 2-16:1) [mitochondrial membrane]
   Genes: TAM41 [YGR046W]

1108. CDP-diacylglycerol synthase (1-18:0, 2-16:1), mitochondrial membrane (No1) (r_2442No1)
   CTP [mitochondrial membrane] + H+ [mitochondrial membrane] + phosphatidate (1-18:0, 2-16:1) [mitochondrial membrane] + 3.1141e-05 holo_prot_P53230 [mitochondrion] => diphosphate [mitochondrial membrane] + CDP-diacylglycerol (1-18:0, 2-16:1) [mitochondrial membrane]
   Genes: TAM41 [YGR046W]

1109. CDP-diacylglycerol synthase (1-18:0, 2-16:1), mitochondrial membrane (reversible) (No1) (r_2442_REVNo1)
   diphosphate [mitochondrial membrane] + CDP-diacylglycerol (1-18:0, 2-16:1) [mitochondrial membrane] + 3.1141e-05 holo_prot_P53230 [mitochondrion] => CTP [mitochondrial membrane] + H+ [mitochondrial membrane] + phosphatidate (1-18:0, 2-16:1) [mitochondrial membrane]
   Genes: TAM41 [YGR046W]

1110. CDP-diacylglycerol synthase (1-18:1, 2-16:1), mitochondrial membrane (No1) (r_2443No1)
   CTP [mitochondrial membrane] + H+ [mitochondrial membrane] + phosphatidate (1-18:1, 2-16:1) [mitochondrial membrane] + 3.1141e-05 holo_prot_P53230 [mitochondrion] => diphosphate [mitochondrial membrane] + CDP-diacylglycerol (1-18:1, 2-16:1) [mitochondrial membrane]
   Genes: TAM41 [YGR046W]

1111. CDP-diacylglycerol synthase (1-18:1, 2-16:1), mitochondrial membrane (reversible) (No1) (r_2443_REVNo1)
   diphosphate [mitochondrial membrane] + CDP-diacylglycerol (1-18:1, 2-16:1) [mitochondrial membrane] + 3.1141e-05 holo_prot_P53230 [mitochondrion] => CTP [mitochondrial membrane] + H+ [mitochondrial membrane] + phosphatidate (1-18:1, 2-16:1) [mitochondrial membrane]
   Genes: TAM41 [YGR046W]

1112. CDP-diacylglycerol synthase (1-16:0, 2-18:1), mitochondrial membrane (No1) (r_2444No1)
   CTP [mitochondrial membrane] + H+ [mitochondrial membrane] + phosphatidate (1-16:0, 2-18:1) [mitochondrial membrane] + 3.1141e-05 holo_prot_P53230 [mitochondrion] => diphosphate [mitochondrial membrane] + CDP-diacylglycerol (1-16:0, 2-18:1) [mitochondrial membrane]
   Genes: TAM41 [YGR046W]

1113. CDP-diacylglycerol synthase (1-16:0, 2-18:1), mitochondrial membrane (reversible) (No1) (r_2444_REVNo1)
   diphosphate [mitochondrial membrane] + CDP-diacylglycerol (1-16:0, 2-18:1) [mitochondrial membrane] + 3.1141e-05 holo_prot_P53230 [mitochondrion] => CTP [mitochondrial membrane] + H+ [mitochondrial membrane] + phosphatidate (1-16:0, 2-18:1) [mitochondrial membrane]
   Genes: TAM41 [YGR046W]

1114. CDP-diacylglycerol synthase (1-16:1, 2-18:1), mitochondrial membrane (No1) (r_2445No1)
   CTP [mitochondrial membrane] + H+ [mitochondrial membrane] + phosphatidate (1-16:1, 2-18:1) [mitochondrial membrane] + 3.1141e-05 holo_prot_P53230 [mitochondrion] => diphosphate [mitochondrial membrane] + CDP-diacylglycerol (1-16:1, 2-18:1) [mitochondrial membrane]
   Genes: TAM41 [YGR046W]

1115. CDP-diacylglycerol synthase (1-16:1, 2-18:1), mitochondrial membrane (reversible) (No1) (r_2445_REVNo1)
   diphosphate [mitochondrial membrane] + CDP-diacylglycerol (1-16:1, 2-18:1) [mitochondrial membrane] + 3.1141e-05 holo_prot_P53230 [mitochondrion] => CTP [mitochondrial membrane] + H+ [mitochondrial membrane] + phosphatidate (1-16:1, 2-18:1) [mitochondrial membrane]
   Genes: TAM41 [YGR046W]